AGORA2 Bradyrhizobium yuanmingense BR3267: Heme synthesis
Organism: Bradyrhizobium yuanmingense BR3267
9 reactions and 9 genes.

1. Ferrochelatase, Cytosol (FCLTc)
   Fe2+ + Protoporphyrin -> 2 H+ + Protoheme  (cytosol)
   Genes: AOQ72_RS18145

2. Heme O synthase (HEMEOS), EC 2.5.1.-
   Farnesyl diphosphate + H2O + Protoheme -> Heme O + Diphosphate  (cytosol)
   Genes: AOQ72_RS20055

3. glutamate-1-semialdehyde aminotransferase (G1SAT), EC 5.4.3.8
   L-Glutamate 1-semialdehyde <-> 5-Amino-4-oxopentanoate  (cytosol)
   Genes: AOQ72_RS11585

4. Porphobilinogen Synthase (PPBNGS), EC 4.2.1.24
   2 5-Amino-4-oxopentanoate -> 2 H2O + H+ + Porphobilinogen  (cytosol)
   Genes: AOQ72_RS30020

5. Hydroxymethylbilane Synthase (HMBS), EC 2.5.1.61, 4.3.1.8
   H2O + 4 Porphobilinogen -> Hydroxymethylbilane + 4 Ammonium  (cytosol)
   Genes: AOQ72_RS03490

6. Uroporphyrinogen-Iii Synthase (UPP3S), EC 4.2.1.75
   Hydroxymethylbilane -> H2O + Uroporphyrinogen III  (cytosol)
   Genes: AOQ72_RS00600 or AOQ72_RS21725

7. Uroporphyrinogen Decarboxylase (Uroporphyrinogen Iii) (UPPDC1), EC 4.1.1.37
   4 H+ + Uroporphyrinogen III -> 4 CO2 + Coproporphyrinogen III  (cytosol)
   Genes: AOQ72_RS03495

8. Coproporphyrinogen Oxidase (O2 Required) (CPPPGO), EC 1.3.3.3
   Coproporphyrinogen III + 2 H+ + O2 -> 2 CO2 + 2 H2O + Protoporphyrinogen IX  (cytosol)
   Genes: AOQ72_RS03920

9. uroporphyrinogen decarboxylase (uroporphyrinogen I) (UPPDC2b), EC 4.1.1.37
   UroporphyrinogenI + 4 H+ -> 4 CO2 + Coproporphyrinogen I  (cytosol)
   Genes: AOQ72_RS03495